DTDP-L-rhamnose biosynthesis in Pseudomonas moorei

Class: Carbohydrate biosynthesis. Proteins placed by automatic annotation (unreviewed entries).

Member: dTDP-4-dehydrorhamnose 3,5-epimerase (EC 5.1.3.13). Genes: SAMN04490195_3976 (A0A1H1HBJ1), SAMN04490195_5771 (A0A1H1J6H4)
  dTDP-4-dehydro-6-deoxy-alpha-D-glucose = dTDP-4-dehydro-beta-L-rhamnose [RHEA:16969]
Member: dTDP-4-dehydrorhamnose reductase (EC 1.1.1.133). Genes: SAMN04490195_0994 (A0A1H0Z3J5), SAMN04490195_4846 (A0A1H1I4L9)
  dTDP-beta-L-rhamnose + NADP(+) = dTDP-4-dehydro-beta-L-rhamnose + NADPH + H(+) [RHEA:21796]
